MapMan bin: Multi-process regulation > RAM (Regulation of Ace2 and Morphogenesis) signalling > protein kinase component (NDR)
Species: Oryza brachyantha
Database: MapMan bin assignment (PLAZA 5.0)
Identifier: 27.12.1
Parent bin: Multi-process regulation > RAM (Regulation of Ace2 and Morphogenesis) signalling

Genes assigned to this bin (4):
LOC102700103 LOC102701545 LOC102718228 OB10G20370
